DUMP biosynthesis in Marinifilum breve

Class: Pyrimidine metabolism. Proteins placed by automatic annotation (unreviewed entries).

Sub-pathway: dUMP from dCTP (dUTP route)
Step 2 of 2: dUTP diphosphatase (EC 3.6.1.23). Genes: dut (DF185_18340, A0A2V3ZWN9)
  dUTP + H2O = dUMP + diphosphate + H(+) [RHEA:10248]
